# RNA biosynthesis > RNA polymerase II-dependent transcription > transcription elongation > ELONGATOR transcription elongation complex > component ELP4

Organism: Vanilla planifolia
Source: MapMan bin assignment (PLAZA 5.0)

Genes assigned to this bin (2):
- HPP92_008021
- HPP92_008022

Identifier: 15.3.5.2.4
Parent bin: RNA biosynthesis > RNA polymerase II-dependent transcription > transcription elongation > ELONGATOR transcription elongation complex
